Tetrahydrofolate interconversion in Mycobacterium innocens

Class: One-carbon metabolism. Proteins placed by automatic annotation (unreviewed entries).

Member: glycine hydroxymethyltransferase (EC 2.1.2.1). Genes: glyA1 (LAUMK13_04123, A0A498QAN3)
  (6R)-5,10-methylene-5,6,7,8-tetrahydrofolate + glycine + H2O = (6S)-5,6,7,8-tetrahydrofolate + L-serine [RHEA:15481]
Member: methylenetetrahydrofolate dehydrogenase (NADP(+)) (EC 1.5.1.5); methenyltetrahydrofolate cyclohydrolase (EC 3.5.4.9). Genes: folD (LAUMK13_00979, A0A498PTE0)
  (6R)-5,10-methylene-5,6,7,8-tetrahydrofolate + NADP(+) = (6R)-5,10-methenyltetrahydrofolate + NADPH [RHEA:22812]
  (6R)-5,10-methenyltetrahydrofolate + H2O = (6R)-10-formyltetrahydrofolate + H(+) [RHEA:23700]
